Organism: Nocardia otitidiscaviarum. Proteins placed by automatic annotation (unreviewed entries).

Sub-pathway: L-tryptophan from chorismate
Step 1 of 5: anthranilate synthase (EC 4.1.3.27). Genes: trpE (NCTC1934_05543, A0A379JIA4)
  chorismate + L-glutamine = anthranilate + pyruvate + L-glutamate + H(+) [RHEA:21732]
Step 2 of 5: anthranilate phosphoribosyltransferase (EC 2.4.2.18). Genes: trpD (NCTC1934_05398, A0A379JII5)
  N-(5-phospho-beta-D-ribosyl)anthranilate + diphosphate = 5-phospho-alpha-D-ribose 1-diphosphate + anthranilate [RHEA:11768]
Step 3 of 5: phosphoribosylanthranilate isomerase (EC 5.3.1.24). Genes: trpF (NCTC1934_03126, A0A378YMG7)
  N-(5-phospho-beta-D-ribosyl)anthranilate = 1-(2-carboxyphenylamino)-1-deoxy-D-ribulose 5-phosphate [RHEA:21540]
Step 4 of 5: indole-3-glycerol-phosphate synthase (EC 4.1.1.48). Genes: trpC (NCTC1934_05545, A0A379JI23)
  1-(2-carboxyphenylamino)-1-deoxy-D-ribulose 5-phosphate + H(+) = (1S,2R)-1-C-(indol-3-yl)glycerol 3-phosphate + CO2 + H2O [RHEA:23476]
Step 5 of 5: tryptophan synthase (EC 4.2.1.20). Genes: trpA_1 (NCTC1934_04324, A0A378YTM7), trpA_2 (NCTC1934_05547, A0A379JHT4), trpB (NCTC1934_05546, A0A379JI76)
  (1S,2R)-1-C-(indol-3-yl)glycerol 3-phosphate + L-serine = D-glyceraldehyde 3-phosphate + L-tryptophan + H2O [RHEA:10532]

Pathway: L-tryptophan biosynthesis (amino-acid biosynthesis) in Nocardia otitidiscaviarum.
